Organism: Candidatus Saccharimonadaceae bacterium ML1, genome GCA_030253535.1 (Other_Bacteria); 1 of 12 orthologous groups of one pathway present.

- RibL, FAD synthase (COG0615; EC 2.7.7.2): SEML1_0869 (WIO46464.1, 144 aa)
  FMN + ATP + H(+) = FAD + diphosphate
Not found in this genome: ribA (COG0807), gch3 (COG2429), ArfB (COG1402), RibD1 (COG0117), RibD2 (COG1985), RibB (COG0108), RibE (COG0054), RibC (COG0307), RibCA (COG1731), RifK (COG1339), RibF1 (COG0196)

Pathway or system: Riboflavin/FAD biosynthesis.
